Organism: Gossypium hirsutum
Source: MapMan bin assignment (PLAZA 5.0)

Genes assigned to this bin (4):
Gohir.A04G059300, Gohir.A07G110900, Gohir.D04G084400, Gohir.D07G114700

MapMan bin: Cell cycle organisation > organelle division > mitochondrion and peroxisome division > mitochondrial fission factor (NETWORK/ELM1)
Identifier: 13.6.2.4
Parent bin: Cell cycle organisation > organelle division > mitochondrion and peroxisome division
